Glycerophospholipid metabolism in Campylobacter armoricus

Class: Membrane lipid metabolism. Proteins placed by automatic annotation (unreviewed entries).

Member: glycerol-3-phosphate dehydrogenase [NAD(P)(+)] (EC 1.1.1.94); glycerol-3-phosphate dehydrogenase (NAD(+)) (EC 1.1.1.8). Genes: gpsA (CARM_1233, A0A7L5I7L4)
  sn-glycerol 3-phosphate + NAD(+) = dihydroxyacetone phosphate + NADH + H(+) [RHEA:11092]
  sn-glycerol 3-phosphate + NADP(+) = dihydroxyacetone phosphate + NADPH + H(+) [RHEA:11096]
